Two-component system - Shewanella violacea
KEGG pathway svo02020
Organism: Shewanella violacea (Prokaryotes > Bacteria > other Gammaproteobacteria > Shewanella)
Derived from the reference map by orthology, which does not show that the pathway is active here.
Class: Environmental Information Processing > Signal transduction

Interactions and regulation (reference wiring, genes placed by orthology)
- Key: -> activation, -| inhibition, => induced expression, =| repressed expression, --- binding, -+- dissociation, ..> indirect effect, -/- lost interaction, ... state change.
- Orthophosphate is linked to phoR (relation type not given)
- phoR -> phoB (phosphorylation)
- phoB => SVI_1059 [ALP]/SVI_1060 [ALP]/SVI_3688 [ALP]
- Nitrate/Nitrite is linked to narQ (relation type not given)
- narQ -> SVI_0761 [narP] (phosphorylation)
- Magnesium cation is linked to phoQ/SVI_1174 [phoQ] (relation type not given)
- phoQ/SVI_1174 [phoQ] -> phoP/SVI_1175 [phoP] (phosphorylation)
- Polymyxin B is linked to phoQ/SVI_1174 [phoQ] (relation type not given)
- Potassium cation is linked to envZ (relation type not given)
- envZ -> ompR (phosphorylation)
- ompR => SVI_2971 [ompF]
- D-Glucose 6-phosphate is linked to SVI_4069 [uhpC] (relation type not given)
- cpxA -> cpxR (phosphorylation)
- D-Glucose is linked to SVI_1262 [rcsF] (relation type not given)
- csrA => SVI_3181 [barA]
- SVI_3181 [barA] -> SVI_1867 [uvrY] (phosphorylation)
- Trimethylamine N-oxide is linked to torS (relation type not given)
- torS -> torR (phosphorylation)
- torR => torC; torA; torD
- glnD-1/glnD-2 -> glnB-2
- glnB-2 -> ntrB
- ntrB -> ntrC (phosphorylation)
- ntrC => glnA
- Nitrogen is linked to ntrB (relation type not given)
- SVI_4070 [pgtC] -> SVI_4071 [pgtB]
- SVI_4071 [pgtB] -> pgtA (phosphorylation)
- rpoN => SVI_0258 [pilA]
- the complex of cheA/SVI_1452 [cheA] + SVI_3243 [aer] group (SVI_3243 [aer], SVI_0159 [mcp], SVI_0176 [mcp], SVI_0555 [mcp], SVI_0646 [mcp], SVI_0647 [mcp], SVI_0794 [mcp], SVI_1948 [mcp], SVI_2394 [mcp], SVI_2820 [mcp], SVI_2947 [mcp], SVI_2948 [mcp], SVI_3304 [mcp], SVI_3428 [mcp], SVI_3454 [mcp], SVI_4249 [mcp], SVI_4299 [mcp]) + cheW-1/cheW-2/SVI_1456 [cheW] -> cheY-1 group (cheY-1, cheY-2, SVI_0327 [cheY], SVI_2852 [cheY]); cheB-1/cheB-2; cheV-1 group (cheV-1, cheV-2, cheV-3, cheV-4) (phosphorylation)
- cheB-1/cheB-2 -| SVI_3243 [aer] group (demethylation)
- cheR-1/cheR-2 -> SVI_3243 [aer] group (methylation)
- SVI_2262 [ssrA] -> SVI_2263 [ssrB] (phosphorylation)
- SVI_2263 [ssrB] => SVI_2262 [ssrA]; SVI_2263 [ssrB]
- flrA => flrB
- flrB -> flrC (phosphorylation)
- rpoN => flrB
- SVI_3751 [regB] -> SVI_3750 [regA] (phosphorylation)
- SVI_3750 [regA] => petA; petB; petC; ccoN; ccoO; ccoQ; ccoP; cydA; cydB; SVI_1390 [cydX]
- flgM -| fliA

Genes
- phoR (SVI_1151): phosphate regulon sensor protein PhoR [K07636; EC 2.7.13.3]
- phoB (SVI_1150): phosphate regulon response regulator PhoB [K07657]
- SVI_1059: alkaline phosphatase [K01077; EC 3.1.3.1]
- SVI_1060: alkaline phosphatase [K01077; EC 3.1.3.1]
- SVI_3688: alkaline phosphatase [K01077; EC 3.1.3.1]
- SVI_1152: phosphate-binding protein [K02040]
- SVI_1174: sensor histidine kinase [K07637; EC 2.7.13.3]
- phoQ (SVI_1737): sensor protein PhoQ [K07637; EC 2.7.13.3]
- SVI_1175: DNA-binding response regulator [K07660]
- phoP (SVI_1738): transcriptional regulatory protein PhoP [K07660]
- envZ (SVI_0160): osmolarity sensor protein EnvZ [K07638; EC 2.7.13.3]
- ompR (SVI_0161): transcriptional regulatory protein OmpR [K07659]
- SVI_2971: outer membrane porin, putative [K09476]
- cpxA (SVI_0243): sensor protein CpxA [K07640; EC 2.7.13.3]
- cpxR (SVI_0244): transcriptional regulatory protein CpxR [K07662]
- SVI_0207: heavy metal efflux system protein, putative [K07798]
- SVI_0205: heavy metal efflux pump, CzcA family [K07787]
- SVI_1422: flagellin [K02406]
- SVI_1423: flagellin [K02406]
- SVI_1986: flagellin, putative [K02406]
- fliA (SVI_1449): RNA polymerase sigma-27 factor [K02405]
- pomA (SVI_1123): chemotaxis pomA protein [K02556]
- torS (SVI_3255): sensor histidine kinase/response regulator TorS [K07647; EC 2.7.13.3]
- torR (SVI_3257): torCAD operon transcriptional regulatory protein TorR [K07772]
- torC (SVI_3250): tetraheme cytochrome c [K03532]
- torA (SVI_3251): trimethylamine-N-oxide reductase [K07811; EC 1.7.2.3]
- torD (SVI_3252): TorA specific chaperone [K03533]
- arcA (SVI_3597): aerobic respiration control protein ArcA [K07773]
- SVI_3440: membrane protein, putative [K07793]
- SVI_3441: conserved hypothetical protein [K07794]
- SVI_2705: conserved hypothetical protein [K07795]
- SVI_3442: conserved hypothetical protein [K07795]
- SVI_0183: cytochrome oxidase assembly protein, putative [K02259; EC 1.17.99.9]
- dnaA (SVI_0031): chromosomal replication initiator protein DnaA [K02313]
- sfcA (SVI_3447): malate oxidoreductase [K00027; EC 1.1.1.38]
- natA (SVI_4294): ATP-binding transport protein NatA [K09697; EC 7.2.2.4]
- SVI_4295: transporter, putative [K09696]
- narQ (SVI_0762): nitrate/nitrite sensor protein NarQ [K07674; EC 2.7.13.3]
- SVI_0761: DNA-binding nitrate/nitrite response regulator [K07685]
- SVI_4069: regulatory protein UhpC, putative [K07783]
- SVI_1262: lipoprotein, putative [K06080]
- SVI_3181: sensor histidine kinase/response regulator [K07678; EC 2.7.13.3]
- SVI_1867: DNA-binding response regulator, LuxR family [K07689]
- csrA (SVI_3163): carbon storage regulator [K03563]
- SVI_1834: beta-lactamase, putative [K01467; EC 3.5.2.6]
- SVI_2347: hypothetical protein [K07346]
- SVI_1097: Flp/Fap pilin component superfamily [K02651]
- SVI_1999: Flp/Fap pilin component superfamily [K02651]
- SVI_1098: Flp pilus assembly protein CpaB, putative [K02279]
- SVI_2002: Flp pilus assembly protein CpaB [K02279]
- SVI_1099: Flp pilus assembly protein CpaC [K02280]
- SVI_2003: Flp pilus assembly protein CpaC [K02280]
- SVI_1101: hypothetical protein [K02282]
- SVI_2008: hypothetical protein [K02282]
- SVI_1102: Flp pilus assembly protein TadA [K02283; EC 7.4.2.8]
- SVI_2009: Flp pilus assembly protein TadA [K02283; EC 7.4.2.8]
- SVI_1103: Flp pilus assembly protein TadB, putative [K12510]
- SVI_2010: Flp pilus assembly protein TadB [K12510]
- SVI_1104: Flp pilus assembly protein TadC [K12511]
- SVI_2011: Flp pilus assembly protein TadC [K12511]
- glnD-1 (SVI_0645): protein-P-II uridylyltransferase [K00990; EC 2.7.7.59]
- glnD-2 (SVI_1230): protein-P-II uridylyltransferase [K00990; EC 2.7.7.59]
- glnB-2 (SVI_1014): nitrogen regulatory protein P-II [K04751]
- ntrB (SVI_4122): nitrogen regulation protein NR(II) [K07708; EC 2.7.13.3]
- ntrC (SVI_4123): nitrogen regulation protein NR(I) [K07712]
- glnA (SVI_4119): glutamine synthetase [K01915; EC 6.3.1.2]
- atoB (SVI_3103): acetyl-CoA acetyltransferase [K00626; EC 2.3.1.9]
- SVI_4070: phosphoglycerate transport regulatory protein PgtC, putative [K08478]
- SVI_4071: phosphoglycerate transport regulatory protein PgtB, putative [K08475; EC 2.7.13.3]
- pgtA (SVI_4072): phosphoglycerate transport system transcriptional regulatory protein PgtA [K08476]
- rpoN (SVI_0414): RNA polymerase sigma-54 factor [K03092]
- SVI_0258: pilin, putative [K02650]
- cheR-1 (SVI_0175): chemotaxis protein methyltransferase CheR [K00575; EC 2.1.1.80]
- cheR-2 (SVI_1409): chemotaxis protein methyltransferase CheR [K00575; EC 2.1.1.80]
- SVI_0159: methyl-accepting chemotaxis protein [K03406]
- SVI_0176: methyl-accepting chemotaxis protein [K03406]
- SVI_0555: methyl-accepting chemotaxis protein [K03406]
- SVI_0646: methyl-accepting chemotaxis protein [K03406]
- SVI_0647: methyl-accepting chemotaxis protein [K03406]
- SVI_0794: methyl-accepting chemotaxis protein [K03406]
- SVI_1948: methyl-accepting chemotaxis protein [K03406]
- SVI_2394: methyl-accepting chemotaxis protein [K03406]
- SVI_2820: methyl-accepting chemotaxis protein [K03406]
- SVI_2947: methyl-accepting chemotaxis protein [K03406]
- SVI_2948: methyl-accepting chemotaxis protein [K03406]
- SVI_3304: methyl-accepting chemotaxis protein [K03406]
- SVI_3428: methyl-accepting chemotaxis protein [K03406]
- SVI_3454: methyl-accepting chemotaxis protein [K03406]
- SVI_4249: methyl-accepting chemotaxis protein [K03406]
- SVI_4299: methyl-accepting chemotaxis protein [K03406]
- SVI_3243: methyl-accepting chemotaxis protein [K03776]
- cheW-1 (SVI_0177): purine-binding chemotaxis protein CheW [K03408]
- SVI_1456: CheW domain protein [K03408]
- cheW-2 (SVI_1457): purine-binding chemotaxis protein CheW [K03408]
- cheA (SVI_0178): chemotaxis protein CheA [K03407; EC 2.7.13.3]
- SVI_1452: chemotaxis protein CheA, putative [K03407; EC 2.7.13.3]
- cheY-1 (SVI_0179): chemotaxis protein CheY [K03413]
- SVI_0327: chemotaxis protein CheY/response regulator receiver domain protein [K03413]
- cheY-2 (SVI_1450): chemotaxis protein CheY [K03413]
- SVI_2852: response regulator receiver domain protein [K03413]
- cheB-1 (SVI_0174): chemotaxis response regulator protein-glutamate methylesterase CheB [K03412; EC 3.1.1.61, 3.5.1.44]
- cheB-2 (SVI_1453): chemotaxis response regulator protein-glutamate methylesterase CheB [K03412; EC 3.1.1.61, 3.5.1.44]
- cheV-1 (SVI_1408): chemotaxis protein CheV [K03415]
- cheV-2 (SVI_1548): chemotaxis protein CheV [K03415]
- cheV-3 (SVI_2606): chemotaxis protein CheV [K03415]
- cheV-4 (SVI_3920): chemotaxis protein CheV [K03415]
- SVI_2262: sensor histidine kinase/response regulator [K14978]
- SVI_2263: transcriptional regulator, LuxR family [K14979]
- flrA (SVI_1428): flagellar regulatory protein A [K10941]
- flrB (SVI_1429): flagellar regulatory protein B [K10942; EC 2.7.13.3]
- flrC (SVI_1430): flagellar regulatory protein C [K10943]
- crp (SVI_0504): catabolite gene activator [K10914]
- glsA (SVI_1033): glutaminase A [K01425; EC 3.5.1.2]
- SVI_3751: sensor histidine kinase [K15011; EC 2.7.13.3]
- SVI_3750: DNA-binding response regulator [K15012]
- petA (SVI_0489): ubiquinol-cytochrome c reductase, iron-sulfur subunit [K00411; EC 7.1.1.8]
- petB (SVI_0490): ubiquinol-cytochrome c reductase, cytochrome b [K00412]
- petC (SVI_0491): ubiquinol-cytochrome c reductase, cytochrome c1 [K00413]
- ccoN (SVI_2171): cytochrome c oxidase, cbb3-type, subunit I [K00404; EC 7.1.1.9]
- ccoO (SVI_2170): cytochrome c oxidase, cbb3-type, subunit II [K00405]
- ccoQ (SVI_2169): cytochrome c oxidase, cbb3-type, CcoQ subunit [K00407]
- ccoP (SVI_2168): cytochrome c oxidase, cbb3-type, subunit III [K00406]
- cydA (SVI_1388): cytochrome d ubiquinol oxidase, subunit I [K00425; EC 7.1.1.7]
- cydB (SVI_1389): cytochrome d ubiquinol oxidase, subunit II [K00426; EC 7.1.1.7]
- SVI_1390: conserved hypothetical protein [K00424; EC 7.1.1.7]
- SVI_0311: outer membrane efflux protein [K12340]
- tolC (SVI_0462): outer membrane protein TolC [K12340]
- SVI_1466: polysaccharide biosynthesis protein [K01991]
- SVI_1557: polysaccharide export protein, putative [K01991]
- SVI_2560: phosphotyrosine protein phosphatase [K25307; EC 3.1.3.48]
- wecB (SVI_0618): UDP-N-acetylglucosamine 2-epimerase [K01791; EC 5.1.3.14]
- wecC (SVI_0619): UDP-N-acetyl-D-mannosamine dehydrogenase [K02472; EC 1.1.1.336]
- SVI_0875: cellulase [K01179; EC 3.2.1.4]
- SVI_0871: cellulose 1,4-beta-cellobiosidase, putative [K19668; EC 3.2.1.91]
- SVI_0876: 1,4-beta-cellobiosidase, putative [K19668; EC 3.2.1.91]
- flgM (SVI_1406): negative regulator of flagellin synthesis FlgM [K02398]
